Organism: Chlamydomonas reinhardtii
Source: MapMan bin assignment (PLAZA 5.0)

Lysine decarboxylase (1):
- CHLRE_02g105150v5 (uncharacterized protein)

MapMan bin: Polyamine metabolism > cadaverine biosynthesis
Identifier: 8.3
Parent bin: Polyamine metabolism
Child terms with annotated genes: Polyamine metabolism > cadaverine biosynthesis > lysine decarboxylase (1)
